Organism: Trochodendron aralioides
Source: MapMan bin assignment (PLAZA 5.0)

Component Tic20-I/IV (2):
TAR625G0345, TAR633G2799

Component Tic214 (1):
TAR633G1337

Component Tic100 (1):
TAR623G0382

Component Tic56 (1):
TAR633G1736

MapMan bin: Protein translocation > chloroplast > inner envelope TIC translocation system > TIC-20 complex
Identifier: 23.1.3.1
Parent bin: Protein translocation > chloroplast > inner envelope TIC translocation system
Child terms with annotated genes: Protein translocation > chloroplast > inner envelope TIC translocation system > TIC-20 complex > component Tic20-I/IV (2); Protein translocation > chloroplast > inner envelope TIC translocation system > TIC-20 complex > component Tic214 (1); Protein translocation > chloroplast > inner envelope TIC translocation system > TIC-20 complex > component Tic100 (1); Protein translocation > chloroplast > inner envelope TIC translocation system > TIC-20 complex > component Tic56 (1)
